Alginate biosynthesis in Cardiobacterium hominis ATCC 15826

Class: Glycan biosynthesis. Proteins placed by automatic annotation (unreviewed entries).

Other members. Genes: pacA (HMPREF0198_1925, C8NBP7)
